Organism: Homo sapiens
Evidence: text mining, prediction, high-throughput screens or automatic expansion of pathway diagrams; not curated as such by hand

Text-mined or predicted regulation:
Transcription factors without a cited paper, each regulates transcription of [this gene product]: CTCF [PAZAR, DoRothEA confidence D]

Intercellular roles and location: plasma membrane, receptor

Target: TRBV11-1
Identifier: A0A0K0K1C0
Protein name: T cell receptor beta variable 11-1